EMBL GEMs Rudaea cellulosilytica DSM 22992: 4 hydroxyphenylacetate catabolism
Organism: Rudaea cellulosilytica DSM 22992
4 reactions and 2 genes.
The model file names no subsystems; reactions are grouped by the subsystem or pathway that their identifiers have in BiGG, VMH, KEGG or MetaCyc, so a group may be only a fragment of its pathway.

reaction | equation | compartment | EC | gene rule | PMID
DHPDO: 3 4 dihydroxyphenylacetate 2 3 dioxygenase | O2 + 3-4-Dihydroxyphenylacetate => H+ + 2-Hydroxy-5-carboxymethylmuconate-Semialdehyde | cytosol | 1.13.11.15 | - | -
CMCMSAD: 4 carboxy 2 hydroxymuconate 6 semialdehyde dehydrogenase | H2O + NAD+ + 2-Hydroxy-5-carboxymethylmuconate-Semialdehyde => 2 H+ + NADH + 5-Carboxymethyl-2-hydroxymuconate | cytosol | 1.2.1.60 | - | -
CMHMI: 5 carboxymethyl 2 hydroxymuconate delta isomerase | 5-Carboxymethyl-2-hydroxymuconate => 5-Carboxy-2-oxohept-3-enedioate | cytosol | 5.3.3.10 | - | -
OPTCCL: 5 carboxy 2 oxohept 3 enedioate decarboxylation | H+ + 5-Carboxy-2-oxohept-3-enedioate => CO2 + 2-Hydroxyhepta-2-4-dienedioate | cytosol | - | WP_018972402.1 or WP_018972608.1 | -